DNA replication - Methylacidiphilum infernorum
KEGG pathway min03030
Organism: Methylacidiphilum infernorum (Prokaryotes > Bacteria > Verrucomicrobiota > Methylacidiphilum)
Genes are placed on KEGG's reference pathway by orthology. The organism may not use every step.
Class: Genetic Information Processing > Replication and repair

A complex network of interacting proteins and enzymes is required for DNA replication. Generally, DNA replication follows a multistep enzymatic pathway. At the DNA replication fork, a DNA helicase (DnaB or MCM complex) precedes the DNA synthetic machinery and unwinds the duplex parental DNA in cooperation with the SSB or RPA. On the leading strand, replication occurs continuously in a 5 to 3 direction, whereas on the lagging strand, DNA replication occurs discontinuously by synthesis and joining of short Okazaki fragments. In prokaryotes, the leading strand replication apparatus consists of a DNA polymerase (pol III core), a sliding clamp (beta), and a clamp loader (gamma delta complex). The DNA primase (DnaG) is needed to form RNA primers. Normally, during replication of the lagging-strand DNA template, an RNA primer is removed either by an RNase H or by the 5 to 3 exonuclease activity of DNA pol I, and the DNA ligase joins the Okazaki fragments. In eukaryotes, three DNA polymerases (alpha, delta, and epsilon) have been identified. DNA primase forms a permanent complex with DNA polymerase alpha. PCNA and RFC function as a clamp and a clamp loader. FEN 1 and RNase H1 remove the RNA from the Okazaki fragments and DNA ligase I joins the DNA.

## Genes
dnaE (Minf_0908): DNA polymerase III, alpha subunit [K02337; EC 2.7.7.7]
dnaX (Minf_1671): DNA polymerase III, gamma/tau subunit [K02343; EC 2.7.7.7]
holB (Minf_1638): ATPase involved in DNA replication HolB [K02341; EC 2.7.7.7]
holA (Minf_0820): DNA polymerase III, delta subunit [K02340; EC 2.7.7.7]
dnaN (Minf_0002): DNA polymerase sliding clamp subunit [K02338; EC 2.7.7.7]
dnaB (Minf_2403): Replicative DNA helicase [K02314; EC 5.6.2.3]
dnaG (Minf_1545): DNA primase [K02316; EC 2.7.7.101]
ssb (Minf_0754): Single-stranded DNA-binding protein [K03111]
rnhB (Minf_1272): Ribonuclease HII [K03470; EC 3.1.26.4]
rnhC (Minf_1354): Ribonuclease HIII [K03471; EC 3.1.26.4]
lig (Minf_1701): NAD-dependent DNA ligase [K01972; EC 6.5.1.2]
